Organism: Thermomonospora cellulosilytica. Proteins placed by automatic annotation (unreviewed entries).

Other members. Genes: lspA (HNR21_005369, A0A7W3N2Z4)

Pathway: lipoprotein biosynthesis (signal peptide cleavage) (protein modification) in Thermomonospora cellulosilytica.
